Thiamine diphosphate biosynthesis in Thermosporothrix hazakensis

Class: Cofactor biosynthesis. Proteins placed by automatic annotation (unreviewed entries).

Sub-pathway: 4-methyl-5-(2-phosphoethyl)-thiazole from 5-(2-hydroxyethyl)-4-methylthiazole
Step 1 of 1: hydroxyethylthiazole kinase (EC 2.7.1.50). Genes: thiM (EI42_02919, A0A326U6W2)
  5-(2-hydroxyethyl)-4-methylthiazole + ATP = 4-methyl-5-(2-phosphooxyethyl)-thiazole + ADP + H(+) [RHEA:24212]

Sub-pathway: thiamine phosphate from 4-amino-2-methyl-5-diphosphomethylpyrimidine and 4-methyl-5-(2-phosphoethyl)-thiazole
Step 1 of 1: thiamine phosphate synthase (EC 2.5.1.3). Genes: thiE (EI42_04660, A0A326U112)
  4-methyl-5-(2-phosphooxyethyl)-thiazole + 4-amino-2-methyl-5-(diphosphooxymethyl)pyrimidine + H(+) = thiamine phosphate + diphosphate [RHEA:22328]
  2-(2-carboxy-4-methylthiazol-5-yl)ethyl phosphate + 4-amino-2-methyl-5-(diphosphooxymethyl)pyrimidine + 2 H(+) = thiamine phosphate + CO2 + diphosphate [RHEA:47848]
  2-[(2R,5Z)-2-carboxy-4-methylthiazol-5(2H)-ylidene]ethyl phosphate + 4-amino-2-methyl-5-(diphosphooxymethyl)pyrimidine + 2 H(+) = thiamine phosphate + CO2 + diphosphate [RHEA:47844]
Step 1 of 1: thiamine phosphate synthase (EC 2.5.1.3). Genes: thiE (EI42_02918, A0A326UJE6)
  2-(2-carboxy-4-methylthiazol-5-yl)ethyl phosphate + 4-amino-2-methyl-5-(diphosphooxymethyl)pyrimidine + 2 H(+) = thiamine phosphate + CO2 + diphosphate [RHEA:47848]
  4-methyl-5-(2-phosphooxyethyl)-thiazole + 4-amino-2-methyl-5-(diphosphooxymethyl)pyrimidine + H(+) = thiamine phosphate + diphosphate [RHEA:22328]
  2-[(2R,5Z)-2-carboxy-4-methylthiazol-5(2H)-ylidene]ethyl phosphate + 4-amino-2-methyl-5-(diphosphooxymethyl)pyrimidine + 2 H(+) = thiamine phosphate + CO2 + diphosphate [RHEA:47844]

Sub-pathway: thiamine diphosphate from thiamine phosphate
Step 1 of 1: thiamine-phosphate kinase (EC 2.7.4.16). Genes: thiL (EI42_00372, A0A326UGX6)
  thiamine phosphate + ATP = thiamine diphosphate + ADP [RHEA:15913]

Not placed at a step:
Member: glycine oxidase (EC 1.4.3.19). Genes: EI42_04925 (A0A326U059), EI42_03607 (A0A326UHV8)
  glycine + O2 + H2O = glyoxylate + H2O2 + NH4(+) [RHEA:11532]
Member: phosphomethylpyrimidine synthase (EC 4.1.99.17). Genes: thiC (EI42_02752, A0A326UKI3)
  5-amino-1-(5-phospho-beta-D-ribosyl)imidazole + S-adenosyl-L-methionine = 4-amino-2-methyl-5-(phosphooxymethyl)pyrimidine + CO + 5'-deoxyadenosine + formate + L-methionine + 3 H(+) [RHEA:24840]
Member: thiazole synthase (EC 2.8.1.10). Genes: thiG (EI42_04661, A0A326UDU8)
  [ThiS sulfur-carrier protein]-C-terminal-Gly-aminoethanethioate + 2-iminoacetate + 1-deoxy-D-xylulose 5-phosphate = [ThiS sulfur-carrier protein]-C-terminal Gly-Gly + 2-[(2R,5Z)-2-carboxy-4-methylthiazol-5(2H)-ylidene]ethyl phosphate + 2 H2O + H(+) [RHEA:26297]
